Pathway: Glycerophospholipid metabolism - Pseudomyrmex gracilis (graceful twig ant)
KEGG pathway pgc00564
Organism: Pseudomyrmex gracilis (graceful twig ant) (Eukaryotes > Animals > Insects > Hymenoptera)
Genes are placed on KEGG's reference pathway by orthology. The organism may not use every step.
Class: Metabolism > Lipid metabolism

## Phosphatidylcholine (PC) biosynthesis, choline => PC (module M00090, complete in this genome)
Step 1: Choline => Choline phosphate. ATP + Choline <=> ADP + Choline phosphate (R01021, EC 2.7.1.32). Catalysed by choline/ethanolamine kinase: 109852398.
Step 2: Choline phosphate => CDP-choline. CTP + Choline phosphate <=> Diphosphate + CDP-choline (R01890, EC 2.7.7.15). Catalysed by choline-phosphate cytidylyltransferase: 109864008.
Step 3: CDP-choline => Phosphatidylcholine. CDP-choline + 1,2-Diacyl-sn-glycerol <=> CMP + Phosphatidylcholine (R01321, EC 2.7.8.2). Catalysed by choline/ethanolamine phosphotransferase: bbc (109861346).

## Phosphatidylethanolamine (PE) biosynthesis, ethanolamine => PE (module M00092, complete in this genome)
Step 1: Ethanolamine => Ethanolamine phosphate. ATP + Ethanolamine <=> ADP + Ethanolamine phosphate (R01468, EC 2.7.1.82). Catalysed by ethanolamine kinase: eas (109853291); choline/ethanolamine kinase: 109852398.
Step 2: Ethanolamine phosphate => CDP-ethanolamine. CTP + Ethanolamine phosphate <=> Diphosphate + CDP-ethanolamine (R02038, EC 2.7.7.14). Catalysed by ethanolamine-phosphate cytidylyltransferase: Pect (109853372).
Step 3: CDP-ethanolamine => Phosphatidylethanolamine. CDP-ethanolamine + 1,2-Diacyl-sn-glycerol <=> CMP + Phosphatidylethanolamine (R02057, EC 2.7.8.1). Catalysed by ethanolaminephosphotransferase: 109857951; choline/ethanolamine phosphotransferase: bbc.

## Phosphatidylethanolamine (PE) biosynthesis, PA => PS => PE (module M00093, partly present)
Step 1: Phosphatidate => CDP-diacylglycerol. CTP + Phosphatidate <=> Diphosphate + CDP-diacylglycerol (R01799, EC 2.7.7.41). Catalysed by phosphatidate cytidylyltransferase: Cds (109857370).
Step 2: CDP-diacylglycerol => Phosphatidylserine. Reaction R01800. No gene is listed for this step.
Step 3: Phosphatidylserine => Phosphatidylethanolamine. Phosphatidylserine <=> Phosphatidylethanolamine + CO2 (R02055, EC 4.1.1.65). Catalysed by phosphatidylserine decarboxylase: Pisd (109853907).

## Further reactions
Choline => Acetylcholine. Acetyl-CoA + Choline <=> CoA + Acetylcholine (R01023, EC 2.3.1.6). Catalysed by choline O-acetyltransferase: ChAT (109853390).
Acetylcholine => Choline. Acetylcholine + H2O <=> Choline + Acetate (R01026, EC 3.1.1.7). Catalysed by acetylcholinesterase: 109852846, 109856430.
Phosphatidylcholine => Phosphatidate. Phosphatidylcholine + H2O <=> Phosphatidate + Choline (R01310, EC 3.1.4.4). Catalysed by phospholipase D1/2: Pld (109854134); phospholipase D3/4: 109853250.
Phosphatidate => 1,2-Diacyl-sn-glycerol. Phosphatidate + H2O <=> 1,2-Diacyl-sn-glycerol + Orthophosphate (R02239, EC 3.1.3.4). Catalysed by phospholipid phosphatase: 109854833, wun (109858434); phosphatidate phosphatase LPIN: Lpin (109859505); diacylglycerol diphosphate phosphatase / phosphatidate phosphatase: 109853845.
1,2-Diacyl-sn-glycerol => Phosphatidate. ATP + 1,2-Diacyl-sn-glycerol <=> ADP + Phosphatidate (R02240, EC 2.7.1.107). Catalysed by diacylglycerol kinase (ATP): Dgkepsilon (109853086), 109854519, Dgk (109856106), rdgA (109859373), 109861855.
Phosphatidylcholine => 1-Acyl-sn-glycero-3-phosphocholine. Phosphatidylcholine + H2O <=> 1-Acyl-sn-glycero-3-phosphocholine + Fatty acid (R01315, EC 3.1.1.4). Catalysed by secretory phospholipase A2: 109852141, 109853636, GXIVsPLA2 (109855517), 109856410, 109858335, 109859342, Pla2 (109860263); phospholipase B1, membrane-associated: 109855911.
1-Acyl-sn-glycero-3-phosphocholine => Phosphatidylcholine. Acyl-CoA + 1-Acyl-sn-glycero-3-phosphocholine <=> CoA + Phosphatidylcholine (R01318, EC 2.3.1.23). Catalysed by lysophosphatidylcholine acyltransferase / lyso-PAF acetyltransferase: LPCAT (109855182); lysophospholipid acyltransferase 5: nes (109853445).
1-Acyl-sn-glycero-3-phosphocholine => sn-Glycero-3-phosphocholine. 1-Acyl-sn-glycero-3-phosphocholine + H2O <=> sn-Glycero-3-phosphocholine + Fatty acid (R02746, EC 3.1.1.5). Catalysed by lysophospholipase III: 109859496; phospholipase B1, membrane-associated: 109855911; lysophospholipid hydrolase: sws (109862560).
sn-Glycero-3-phosphocholine => sn-Glycerol 3-phosphate + Choline. sn-Glycero-3-phosphocholine + H2O <=> Choline + sn-Glycerol 3-phosphate (R01030, EC 3.1.4.2). Catalysed by glycerophosphocholine phosphodiesterase GPCPD1: 109858983.
sn-Glycerol 3-phosphate <=> Glycerone phosphate. sn-Glycerol 3-phosphate + NAD+ <=> Glycerone phosphate + NADH + H+ (R00842, EC 1.1.1.8). Catalysed by glycerol-3-phosphate dehydrogenase (NAD+): Gpdh1 (109863933), 109863934.
Glycerone phosphate => Acylglycerone phosphate. Acyl-CoA + Glycerone phosphate <=> CoA + Acylglycerone phosphate (R01013, EC 2.3.1.42). Catalysed by glyceronephosphate O-acyltransferase: Dhap-at (109852203).
1-Acyl-sn-glycerol 3-phosphate => Phosphatidate. Phosphatidate + CoA <=> 1-Acyl-sn-glycerol 3-phosphate + Acyl-CoA (R02241, EC 2.3.1.51). Catalysed by lysophosphatidate acyltransferase: Agpat1 (109856843); lysocardiolipin and lysophospholipid acyltransferase: 109863585; lysophospholipid acyltransferase 1/2: oys (109852205); lysophosphatidic acid acyltransferase / lysophosphatidylinositol acyltransferase: 109853185.
sn-Glycerol 3-phosphate <=> Glycerone phosphate. sn-Glycerol 3-phosphate + FAD <=> Glycerone phosphate + FADH2 (R00848, EC 1.1.5.3). Catalysed by glycerol-3-phosphate dehydrogenase: Gpo1 (109863742).
sn-Glycerol 3-phosphate => 1-Acyl-sn-glycerol 3-phosphate. sn-Glycerol 3-phosphate + Acyl-CoA <=> 1-Acyl-sn-glycerol 3-phosphate + CoA (R00851, EC 2.3.1.15). Catalysed by glycerol-3-phosphate O-acyltransferase 1/2: mino (109853685); glycerol-3-phosphate O-acyltransferase 3/4: Gpat4 (109854549).
Phosphatidylcholine => Phosphatidylserine. Phosphatidylcholine + L-Serine <=> Phosphatidylserine + Choline (R07377). Catalysed by phosphatidylserine synthase 1: l(3)77CDf (109863923).
2-Acyl-sn-glycero-3-phosphocholine => sn-Glycero-3-phosphocholine. 2-Acyl-sn-glycero-3-phosphocholine + H2O <=> sn-Glycero-3-phosphocholine + Fatty acid (R02747, EC 3.1.1.5). Catalysed by lysophospholipase II: Apt1 (109856806); phospholipase B1, membrane-associated: 109855911; lysophospholipid hydrolase: sws.
Phosphatidylethanolamine => Phosphatidate. Phosphatidylethanolamine + H2O <=> Ethanolamine + Phosphatidate (R02051, EC 3.1.4.4). Catalysed by phospholipase D1/2: Pld; phospholipase D3/4: 109853250.
Phosphatidylethanolamine => Ethanolamine phosphate + 1,2-Diacyl-sn-glycerol. Phosphatidylethanolamine + H2O <=> 1,2-Diacyl-sn-glycerol + Ethanolamine phosphate (R02052, EC 3.1.4.62). Catalysed by sphingomyelin synthase / ceramide phosphoethanolamine synthase / phosphatidylethanolamine phospholipase C: 109859235; ceramide phosphoethanolamine synthase / phosphatidylethanolamine phospholipase C: SMSr (109857346).
Ethanolamine phosphate => Acetaldehyde. Ethanolamine phosphate + H2O <=> Acetaldehyde + Ammonia + Orthophosphate (R00748, EC 4.2.3.2). Catalysed by ethanolamine-phosphate phospho-lyase: 109859879.
Phosphatidylethanolamine => 1-Acyl-sn-glycero-3-phosphoethanolamine. Phosphatidylethanolamine + H2O <=> 1-Acyl-sn-glycero-3-phosphoethanolamine + Fatty acid (R02053, EC 3.1.1.4). Catalysed by secretory phospholipase A2: 109852141, 109853636, GXIVsPLA2, 109856410, 109858335, 109859342, Pla2; phospholipase B1, membrane-associated: 109855911.
1-Acyl-sn-glycero-3-phosphoethanolamine => sn-Glycero-3-phosphoethanolamine. 1-Acyl-sn-glycero-3-phosphoethanolamine + H2O <=> Fatty acid + sn-Glycero-3-phosphoethanolamine (R03416, EC 3.1.1.5). Catalysed by phospholipase B1, membrane-associated: 109855911; lysophospholipid hydrolase: sws.
sn-Glycero-3-phosphoethanolamine => Ethanolamine + sn-Glycerol 3-phosphate. sn-Glycero-3-phosphoethanolamine + H2O <=> Ethanolamine + sn-Glycerol 3-phosphate (R01470, EC 3.1.4.2). Catalysed by glycerophosphocholine phosphodiesterase GPCPD1: 109858983.
1-Acyl-sn-glycero-3-phosphoethanolamine => Phosphatidylethanolamine. Phosphatidylethanolamine + CoA <=> 1-Acyl-sn-glycero-3-phosphoethanolamine + Acyl-CoA (R04480, EC 2.3.1.23). Catalysed by lysophospholipid acyltransferase 5: nes; lysophospholipid acyltransferase 1/2: oys.
2-Acyl-sn-glycero-3-phosphoethanolamine => sn-Glycero-3-phosphoethanolamine. 2-Acyl-sn-glycero-3-phosphoethanolamine + H2O <=> Fatty acid + sn-Glycero-3-phosphoethanolamine (R03417, EC 3.1.1.5). Catalysed by lysophospholipase II: Apt1; phospholipase B1, membrane-associated: 109855911; lysophospholipid hydrolase: sws.
CDP-diacylglycerol => Phosphatidylglycerophosphate. CDP-diacylglycerol + sn-Glycerol 3-phosphate <=> CMP + Phosphatidylglycerophosphate (R01801, EC 2.7.8.5). Catalysed by CDP-diacylglycerol---glycerol-3-phosphate 3-phosphatidyltransferase: PGS1 (109863931).
CDP-diacylglycerol + Phosphatidylglycerol => Cardiolipin. Phosphatidylglycerol + CDP-diacylglycerol <=> Cardiolipin + CMP (R02030, EC 2.7.8.41). Catalysed by cardiolipin synthase (CMP-forming): CLS (109860598).
Monolysocardiolipin => Cardiolipin. Acyl-CoA + Monolysocardiolipin <=> CoA + Cardiolipin (R09037, EC 2.3.1.-). Catalysed by monolysocardiolipin acyltransferase: Taz (109857616); lysocardiolipin and lysophospholipid acyltransferase: 109863585.
CDP-diacylglycerol => 1-Phosphatidyl-D-myo-inositol. CDP-diacylglycerol + myo-Inositol <=> CMP + 1-Phosphatidyl-D-myo-inositol (R01802, EC 2.7.8.11). Catalysed by CDP-diacylglycerol--inositol 3-phosphatidyltransferase: Pis (109857455).
1-Acylglycerophosphoinositol => 1-Phosphatidyl-D-myo-inositol. Acyl-CoA + 1-Acylglycerophosphoinositol <=> CoA + 1-Phosphatidyl-D-myo-inositol (R09034, EC 2.3.1.-). Catalysed by lysocardiolipin and lysophospholipid acyltransferase: 109863585; lysophospholipid acyltransferase 7: frj (109853678); lysophosphatidic acid acyltransferase / lysophosphatidylinositol acyltransferase: 109853185.
1-Acyl-sn-glycero-3-phosphoserine => Phosphatidylserine. Acyl-CoA + 1-Acyl-sn-glycero-3-phosphoserine <=> CoA + Phosphatidylserine (R09035, EC 2.3.1.-). Catalysed by lysophospholipid acyltransferase 5: nes; lysophospholipid acyltransferase 1/2: oys.
1-Acyl-sn-glycero-3-phosphoglycerol => Phosphatidylglycerol. Acyl-CoA + 1-Acyl-sn-glycero-3-phosphoglycerol <=> CoA + Phosphatidylglycerol (R09036, EC 2.3.1.-). Catalysed by lysophosphatidylcholine acyltransferase / lyso-PAF acetyltransferase: LPCAT; lysocardiolipin and lysophospholipid acyltransferase: 109863585; lysophosphatidylglycerol acyltransferase 1: 109860818.

## Modules complete in this genome
Phosphatidylcholine (PC) biosynthesis, choline => PC (M00090)
Phosphatidylethanolamine (PE) biosynthesis, ethanolamine => PE (M00092)
